allopregnanolone biosynthesis

Organism: Homo sapiens
Source: HumanCyc (gene list; steps from MetaCyc)
The source copy stores no step order; order and directions below are inferred from shared metabolites.

Reactions in order:
1. progesterone + NADPH + H+ => 5α-pregnan-3,20-dione + NADP+ (EC 1.3.1.22; PROGESTERONE-5-ALPHA-REDUCTASE-RXN)
   enzyme: progesterone 5α-reductase, encoded by SRD5A1, SRD5A2; located in membrane
2. 5α-pregnan-3,20-dione + NAD(P)H + H+ => allopregnanolone + NAD(P)+ (EC 1.1.1.213; RXN66-567)
   enzyme: 5alpha-dihydroprogesterone 3alpha-reductase, encoded by AKR1C2, AKR1C3
   enzyme: 5alpha-dihydroprogesterone 3alpha-reductase, encoded by AKR1C1, AKR1C4; located in cytoplasm

Genes (6): SRD5A1, SRD5A2, AKR1C2, AKR1C3, AKR1C1, AKR1C4

Identifier: PWY-7455
Pathway class: Sterol Biosynthesis
Expected taxonomic range: Mammalia
